L-arginine biosynthesis in Mus spicilegus

Class: Amino-acid biosynthesis. Proteins placed by automatic annotation (unreviewed entries).

Sub-pathway: L-arginine from L-ornithine and carbamoyl phosphate
Step 2 of 3: argininosuccinate synthase (EC 6.3.4.5). Genes: ENSMSIG00000019909.1 (A0A8C6MYZ3)
  L-citrulline + L-aspartate + ATP = 2-(N(omega)-L-arginino)succinate + AMP + diphosphate + H(+) [RHEA:10932]
Step 3 of 3: argininosuccinate lyase (EC 4.3.2.1). Genes: ENSMSIG00000021167.1 (A0A8C6HP29)
  2-(N(omega)-L-arginino)succinate = fumarate + L-arginine [RHEA:24020]

Sub-pathway: N(2)-acetyl-L-ornithine from L-glutamate
Step 1 of 4: amino-acid N-acetyltransferase (EC 2.3.1.1). Genes: ENSMSIG00000028230.1 (A0A8C6ICN6)
  L-glutamate + acetyl-CoA = N-acetyl-L-glutamate + CoA + H(+) [RHEA:24292]
